UMP biosynthesis via de novo pathway in Ruthenibacterium lactatiformans

Class: Pyrimidine metabolism. Proteins placed by automatic annotation (unreviewed entries).

Sub-pathway: (S)-dihydroorotate from bicarbonate
Step 1 of 3: carbamoyl-phosphate synthase (glutamine-hydrolyzing) (EC 6.3.5.5); glutaminase (EC 3.5.1.2). Genes: carA (TQ39_03535, A0A0D8J532)
  hydrogencarbonate + L-glutamine + 2 ATP + H2O = carbamoyl phosphate + L-glutamate + 2 ADP + phosphate + 2 H(+) [RHEA:18633]
  L-glutamine + H2O = L-glutamate + NH4(+) [RHEA:15889]
Step 1 of 3: carbamoyl-phosphate synthase (glutamine-hydrolyzing) (EC 6.3.5.5); carbamoyl-phosphate synthase (ammonia) (EC 6.3.4.16). Genes: carB (TQ39_03530, A0A0D8J1X0)
  hydrogencarbonate + L-glutamine + 2 ATP + H2O = carbamoyl phosphate + L-glutamate + 2 ADP + phosphate + 2 H(+) [RHEA:18633]
  hydrogencarbonate + NH4(+) + 2 ATP = carbamoyl phosphate + 2 ADP + phosphate + 2 H(+) [RHEA:18029]
Step 2 of 3: aspartate carbamoyltransferase (EC 2.1.3.2). Genes: pyrB (TQ39_02480, A0A0D8J3C7)
  carbamoyl phosphate + L-aspartate = N-carbamoyl-L-aspartate + phosphate + H(+) [RHEA:20013]

Sub-pathway: orotate from (S)-dihydroorotate (NAD(+) route)
Step 1 of 1: dihydroorotate dehydrogenase (NAD(+)) (EC 1.3.1.14). Genes: pyrD (TQ39_03545, A0A0D8J5C6)
  (S)-dihydroorotate + NAD(+) = orotate + NADH + H(+) [RHEA:13513]
  (S)-dihydroorotate + A = orotate + AH2 [RHEA:18073]

Sub-pathway: UMP from orotate
Step 1 of 2: orotate phosphoribosyltransferase (EC 2.4.2.10). Genes: pyrE (TQ39_03540, A0A0D8J2E0)
  orotidine 5'-phosphate + diphosphate = orotate + 5-phospho-alpha-D-ribose 1-diphosphate [RHEA:10380]
Step 2 of 2: orotidine-5'-phosphate decarboxylase (EC 4.1.1.23). Genes: pyrF (TQ39_03555, A0A0D8J302)
  orotidine 5'-phosphate + H(+) = UMP + CO2 [RHEA:11596]

Not placed at a step:
Other members. Genes: pyrK (TQ39_03550, A0A0D8J1Q8)
